Pyruvate metabolism in Pelobacter seleniigenes DSM 18267
Subsystem of EMBL GEMs Pelobacter seleniigenes DSM 18267, a genome-scale metabolic model of Pelobacter seleniigenes DSM 18267. It holds 13 reactions and 18 genes.
The model file names no subsystems; reactions are grouped by the subsystem or pathway that their identifiers have in BiGG, VMH, KEGG or MetaCyc, so a group may be only a fragment of its pathway.

reaction | equation | compartment | EC | gene rule | PMID
Acetate kinase | Acetate + ATP ⇌ Acetyl phosphate + ADP | cytosol | 2.7.2.15 | WP_029912025.1 or WP_029912264.1 | -
Phosphotransacetylase | Acetyl-CoA + Phosphate ⇌ Acetyl phosphate + CoA | cytosol | 2.3.1.8 | WP_029917667.1 or WP_029918245.1 | -
Aldose reductase (acetol) | Acetol + H+ + NADPH → (S)-Propane-1,2-diol + NADP+ | cytosol | - | - | -
Lactate racemase | L-Lactate ⇌ D-Lactate | cytosol | 5.1.2.1 | WP_029915891.1 | -
D-Lactaldehyde NAD+ oxidoreductase (glutathione-formylating) | Reduced glutathione + D-Lactaldehyde + NAD+ ⇌ H+ + (R)-S-Lactoylglutathione + NADH | cytosol | - | WP_029913243.1 | -
Oxaloacetate decarboxylase | H+ + Oxaloacetate → CO2 + Pyruvate | cytosol | 4.1.1.3 | WP_029914219.1 | -
Pyruvate formate lyase | CoA + Pyruvate → Acetyl-CoA + Formate | cytosol | 2.3.1.54 | WP_029912519.1 and WP_036682922.1 | -
Acetaldehyde dehydrogenase (acetylating) | Acetaldehyde + CoA + NAD+ ⇌ Acetyl-CoA + H+ + NADH | cytosol | 1.2.1.10 | WP_029915612.1 or WP_029918183.1 | -
Acetaldehyde dehydrogenase | Acetyl-CoA + 2 H+ + 2 NADH → CoA + Ethanol + 2 NAD+ | cytosol | - | WP_029915612.1 or WP_029918183.1 | -
Alcohol dehydrogenase (ethanol) | Ethanol + NAD+ ⇌ Acetaldehyde + H+ + NADH | cytosol | 1.1.1.71 | WP_029911335.1 or WP_029911490.1 or WP_029913243.1 or WP_029915606.1 or WP_029915612.1 or WP_029916471.1 or WP_029918183.1 | -
Alcohol dehydrogenase  reverse rxn  acetaldehyde   ethanol | Acetaldehyde + H+ + NADH → Ethanol + NAD+ | cytosol | 1.1.1.71 | WP_029911335.1 or WP_029911490.1 or WP_029918183.1 | -
Succinyl-CoA:acetate CoA transferase | Acetate + Succinyl-CoA ⇌ Acetyl-CoA + Succinate | cytosol | 2.8.3.18 | WP_029910763.1 or WP_029910767.1 | -
Pyruvate synthase | CoA + 2 Flavodoxin semi oxidized + Pyruvate → Acetyl-CoA + CO2 + 2 Flavodoxin reduced + H+ | cytosol | - | WP_029913092.1 | -